Propanoate degradation in Legionella beliardensis

Class: Organic acid metabolism. Proteins placed by automatic annotation (unreviewed entries).

Member: aconitate hydratase (EC 4.2.1.3); 2-methylcitrate dehydratase (EC 4.2.1.79). Genes: prpD (NCTC13315_01640, A0A378I321)
  citrate = D-threo-isocitrate [RHEA:10336]
  (2S,3S)-2-methylcitrate = 2-methyl-cis-aconitate + H2O [RHEA:17725]
Member: methylisocitrate lyase (EC 4.1.3.30). Genes: prpB (NCTC13315_01642, A0A378I1P5)
  (2S,3R)-3-hydroxybutane-1,2,3-tricarboxylate = pyruvate + succinate [RHEA:16809]
